Peroxisome in Saccharomyces cerevisiae S288C
Subsystem of ecMitoYeast_batch_w_carriers (mitoYeast-GEM), a genome-scale metabolic model of Saccharomyces cerevisiae S288C. It holds 159 reactions and 21 genes.

1. fatty acyl-CoA transport via ABC system (C12:0)
   ATP [cytoplasm] + H2O [cytoplasm] + lauroyl-CoA [cytoplasm] => ADP [cytoplasm] + H+ [cytoplasm] + lauroyl-CoA [peroxisome] + phosphate [cytoplasm]
   Genes: PXA2 and PXA1

2. acyl-CoA oxidase (dodecanoyl-CoA) (No1)
   lauroyl-CoA [peroxisome] + oxygen [peroxisome] + 3.2337e-05 holo_prot_P13711 [cytoplasm] => hydrogen peroxide [peroxisome] + trans-dodec-2-enoyl-CoA [peroxisome]
   Genes: POX1

3. fatty-acid--CoA ligase (dodecanoate) (reversible) (No1)
   AMP [peroxisome] + diphosphate [peroxisome] + lauroyl-CoA [peroxisome] + 0.00079271 holo_prot_P39518 [cytoplasm] => ATP [peroxisome] + CoA [peroxisome] + laurate [peroxisome]
   Genes: FAA2

4. fatty-acid--CoA ligase (dodecanoate) (No1)
   ATP [peroxisome] + CoA [peroxisome] + laurate [peroxisome] + 0.0095785 holo_prot_P39518 [cytoplasm] => AMP [peroxisome] + diphosphate [peroxisome] + lauroyl-CoA [peroxisome]
   Genes: FAA2

5. fatty acyl-CoA transport via ABC system (C14:0)
   ATP [cytoplasm] + H2O [cytoplasm] + myristoyl-CoA [cytoplasm] => ADP [cytoplasm] + H+ [cytoplasm] + myristoyl-CoA [peroxisome] + phosphate [cytoplasm]
   Genes: PXA2 and PXA1

6. acyl-CoA oxidase (tetradecanoyl-CoA) (No1)
   myristoyl-CoA [peroxisome] + oxygen [peroxisome] + 3.2337e-05 holo_prot_P13711 [cytoplasm] => hydrogen peroxide [peroxisome] + trans-tetradec-2-enoyl-CoA [peroxisome]
   Genes: POX1

7. fatty-acid--CoA ligase (tetradecanoate) (reversible) (No1)
   AMP [peroxisome] + diphosphate [peroxisome] + myristoyl-CoA [peroxisome] + 0.00079271 holo_prot_P39518 [cytoplasm] => ATP [peroxisome] + CoA [peroxisome] + myristate [peroxisome]
   Genes: FAA2

8. fatty-acid--CoA ligase (tetradecanoate) (No1)
   ATP [peroxisome] + CoA [peroxisome] + myristate [peroxisome] + 0.0095785 holo_prot_P39518 [cytoplasm] => AMP [peroxisome] + diphosphate [peroxisome] + myristoyl-CoA [peroxisome]
   Genes: FAA2

9. fatty acyl-CoA transport via ABC system (C16:0)
   ATP [cytoplasm] + H2O [cytoplasm] + palmitoyl-CoA [cytoplasm] => ADP [cytoplasm] + H+ [cytoplasm] + palmitoyl-CoA [peroxisome] + phosphate [cytoplasm]
   Genes: PXA2 and PXA1

10. acyl-CoA oxidase (hexadecanoyl-CoA) (No1)
   oxygen [peroxisome] + palmitoyl-CoA [peroxisome] + 3.5613e-06 holo_prot_P13711 [cytoplasm] => hexadec-2-enoyl-CoA [peroxisome] + hydrogen peroxide [peroxisome]
   Genes: POX1

11. fatty-acid--CoA ligase (hexadecanoate) (reversible) (No1)
   AMP [peroxisome] + diphosphate [peroxisome] + palmitoyl-CoA [peroxisome] + 0.00079271 holo_prot_P39518 [cytoplasm] => ATP [peroxisome] + CoA [peroxisome] + palmitate [peroxisome]
   Genes: FAA2

12. fatty-acid--CoA ligase (hexadecanoate) (No1)
   ATP [peroxisome] + CoA [peroxisome] + palmitate [peroxisome] + 0.0095785 holo_prot_P39518 [cytoplasm] => AMP [peroxisome] + diphosphate [peroxisome] + palmitoyl-CoA [peroxisome]
   Genes: FAA2

13. fatty acyl-CoA transport via ABC system (C16:1)
   ATP [cytoplasm] + H2O [cytoplasm] + palmitoleoyl-CoA(4-) [cytoplasm] => ADP [cytoplasm] + H+ [cytoplasm] + phosphate [cytoplasm] + palmitoleoyl-CoA(4-) [peroxisome]
   Genes: PXA2 and PXA1

14. acyl-CoA oxidase (palmitoleoyl-CoA) (No1)
   oxygen [peroxisome] + palmitoleoyl-CoA(4-) [peroxisome] + 3.2337e-05 holo_prot_P13711 [cytoplasm] => hydrogen peroxide [peroxisome] + trans-2,cis-9-hexadecadienoyl-CoA [peroxisome]
   Genes: POX1

15. fatty-acid--CoA ligase (hexadecenoate), peroxisome (reversible) (No1)
   AMP [peroxisome] + diphosphate [peroxisome] + palmitoleoyl-CoA(4-) [peroxisome] + 0.00079271 holo_prot_P39518 [cytoplasm] => ATP [peroxisome] + CoA [peroxisome] + palmitoleate [peroxisome]
   Genes: FAA2

16. fatty-acid--CoA ligase (hexadecenoate), peroxisome (No1)
   ATP [peroxisome] + CoA [peroxisome] + palmitoleate [peroxisome] + 0.0095785 holo_prot_P39518 [cytoplasm] => AMP [peroxisome] + diphosphate [peroxisome] + palmitoleoyl-CoA(4-) [peroxisome]
   Genes: FAA2

17. fatty acyl-CoA transport via ABC system (C18:0)
   ATP [cytoplasm] + H2O [cytoplasm] + stearoyl-CoA [cytoplasm] => ADP [cytoplasm] + H+ [cytoplasm] + phosphate [cytoplasm] + stearoyl-CoA [peroxisome]
   Genes: PXA2 and PXA1

18. acyl-CoA oxidase (octadecanoyl-CoA) (No1)
   oxygen [peroxisome] + stearoyl-CoA [peroxisome] + 3.2337e-05 holo_prot_P13711 [cytoplasm] => hydrogen peroxide [peroxisome] + trans-octadec-2-enoyl-CoA [peroxisome]
   Genes: POX1

19. fatty-acid--CoA ligase (octadecanoate), peroxisome (reversible) (No1)
   AMP [peroxisome] + diphosphate [peroxisome] + stearoyl-CoA [peroxisome] + 0.00079271 holo_prot_P39518 [cytoplasm] => ATP [peroxisome] + CoA [peroxisome] + stearate [peroxisome]
   Genes: FAA2

20. fatty-acid--CoA ligase (octadecanoate), peroxisome (No1)
   ATP [peroxisome] + CoA [peroxisome] + stearate [peroxisome] + 0.0095785 holo_prot_P39518 [cytoplasm] => AMP [peroxisome] + diphosphate [peroxisome] + stearoyl-CoA [peroxisome]
   Genes: FAA2

21. fatty acyl-CoA transport via ABC system (C18:1)
   ATP [cytoplasm] + H2O [cytoplasm] + oleoyl-CoA [cytoplasm] => ADP [cytoplasm] + H+ [cytoplasm] + oleoyl-CoA [peroxisome] + phosphate [cytoplasm]
   Genes: PXA2 and PXA1

22. acyl-CoA oxidase (oleoyl-CoA) (No1)
   oleoyl-CoA [peroxisome] + oxygen [peroxisome] + 3.2337e-05 holo_prot_P13711 [cytoplasm] => hydrogen peroxide [peroxisome] + trans-2,cis-9-octadecadienoyl-CoA [peroxisome]
   Genes: POX1

23. fatty-acid--CoA ligase (octadecenoate), peroxisome (reversible) (No1)
   AMP [peroxisome] + diphosphate [peroxisome] + oleoyl-CoA [peroxisome] + 0.00079271 holo_prot_P39518 [cytoplasm] => ATP [peroxisome] + CoA [peroxisome] + oleate [peroxisome]
   Genes: FAA2

24. fatty-acid--CoA ligase (octadecenoate), peroxisome (No1)
   ATP [peroxisome] + CoA [peroxisome] + oleate [peroxisome] + 0.0095785 holo_prot_P39518 [cytoplasm] => AMP [peroxisome] + diphosphate [peroxisome] + oleoyl-CoA [peroxisome]
   Genes: FAA2

25. fatty acyl-CoA transport via ABC system (C20:0)
   ATP [cytoplasm] + H2O [cytoplasm] + icosanoyl-CoA [cytoplasm] => ADP [cytoplasm] + H+ [cytoplasm] + phosphate [cytoplasm] + icosanoyl-CoA [peroxisome]
   Genes: PXA2 and PXA1

26. acyl-CoA oxidase (icosanoyl-CoA) (No1)
   oxygen [peroxisome] + icosanoyl-CoA [peroxisome] + 3.2337e-05 holo_prot_P13711 [cytoplasm] => hydrogen peroxide [peroxisome] + trans-icos-2-enoyl-CoA [peroxisome]
   Genes: POX1

27. fatty acyl-CoA transport via ABC system (C22:0)
   ATP [cytoplasm] + H2O [cytoplasm] + docosanoyl-CoA [cytoplasm] => ADP [cytoplasm] + H+ [cytoplasm] + phosphate [cytoplasm] + docosanoyl-CoA [peroxisome]
   Genes: PXA2 and PXA1

28. acyl-CoA oxidase (docosanoyl-CoA) (No1)
   oxygen [peroxisome] + docosanoyl-CoA [peroxisome] + 3.2337e-05 holo_prot_P13711 [cytoplasm] => hydrogen peroxide [peroxisome] + trans-docos-2-enoyl-CoA [peroxisome]
   Genes: POX1

29. fatty acyl-CoA transport via ABC system (C24:0)
   ATP [cytoplasm] + H2O [cytoplasm] + tetracosanoyl-CoA [cytoplasm] => ADP [cytoplasm] + H+ [cytoplasm] + phosphate [cytoplasm] + tetracosanoyl-CoA [peroxisome]
   Genes: PXA2 and PXA1

30. acyl-CoA oxidase (tetracosanoyl-CoA) (No1)
   oxygen [peroxisome] + tetracosanoyl-CoA [peroxisome] + 3.2337e-05 holo_prot_P13711 [cytoplasm] => hydrogen peroxide [peroxisome] + trans-tetracos-2-enoyl-CoA [peroxisome]
   Genes: POX1

31. fatty acyl-CoA transport via ABC system (C26:0)
   ATP [cytoplasm] + H2O [cytoplasm] + hexacosanoyl-CoA [cytoplasm] => ADP [cytoplasm] + H+ [cytoplasm] + hexacosanoyl-CoA [peroxisome] + phosphate [cytoplasm]
   Genes: PXA2 and PXA1

32. acyl-CoA oxidase (hexacosanoyl-CoA) (No1)
   hexacosanoyl-CoA [peroxisome] + oxygen [peroxisome] + 3.2337e-05 holo_prot_P13711 [cytoplasm] => hydrogen peroxide [peroxisome] + trans-hexacos-2-enoyl-CoA [peroxisome]
   Genes: POX1

33. acetyl-CoA C-acyltransferase (palmitoyl-CoA) (No1)
   3-oxooctadecanoyl-CoA [peroxisome] + CoA [peroxisome] + 1.8769e-05 holo_prot_P27796 [cytoplasm] => acetyl-CoA [peroxisome] + palmitoyl-CoA [peroxisome]
   Genes: POT1

34. carnitine O-acetyltransferase (No1)
   (R)-carnitine [peroxisome] + acetyl-CoA [peroxisome] + 1.0808e-06 holo_prot_P32796 [mitochondrion] => CoA [peroxisome] + O-acetylcarnitine [peroxisome]
   Genes: CAT2

35. acetyl-CoA C-acyltransferase (tetracosanoyl-CoA) (No1)
   3-oxohexacosanoyl-CoA [peroxisome] + CoA [peroxisome] + 1.8769e-05 holo_prot_P27796 [cytoplasm] => acetyl-CoA [peroxisome] + tetracosanoyl-CoA [peroxisome]
   Genes: POT1

36. acetyl-CoA C-acyltransferase (myristoyl-CoA) (No1)
   3-oxopalmitoyl-CoA [peroxisome] + CoA [peroxisome] + 1.8769e-05 holo_prot_P27796 [cytoplasm] => acetyl-CoA [peroxisome] + myristoyl-CoA [peroxisome]
   Genes: POT1

37. acetyl-CoA C-acyltransferase (lauroyl-CoA) (No1)
   3-oxotetradecanoyl-CoA [peroxisome] + CoA [peroxisome] + 1.8769e-05 holo_prot_P27796 [cytoplasm] => acetyl-CoA [peroxisome] + lauroyl-CoA [peroxisome]
   Genes: POT1

38. acetyl-CoA C-acyltransferase (octanoyl-CoA) (No1)
   3-oxodecanoyl-CoA [peroxisome] + CoA [peroxisome] + 1.8769e-05 holo_prot_P27796 [cytoplasm] => acetyl-CoA [peroxisome] + octanoyl-CoA [peroxisome]
   Genes: POT1

39. acyl-CoA oxidase (octanoyl-CoA) (No1)
   octanoyl-CoA [peroxisome] + oxygen [peroxisome] + 8.0051e-05 holo_prot_P13711 [cytoplasm] => hydrogen peroxide [peroxisome] + trans-oct-2-enoyl-CoA [peroxisome]
   Genes: POX1

40. fatty-acid--CoA ligase (octanoate) (reversible) (No1)
   AMP [peroxisome] + diphosphate [peroxisome] + octanoyl-CoA [peroxisome] + 0.00079271 holo_prot_P39518 [cytoplasm] => ATP [peroxisome] + CoA [peroxisome] + octanoate [peroxisome]
   Genes: FAA2

41. fatty-acid--CoA ligase (octanoate) (No1)
   ATP [peroxisome] + CoA [peroxisome] + octanoate [peroxisome] + 0.0095785 holo_prot_P39518 [cytoplasm] => AMP [peroxisome] + diphosphate [peroxisome] + octanoyl-CoA [peroxisome]
   Genes: FAA2

42. acetyl-CoA C-acyltransferase (decanoyl-CoA) (No1)
   3-oxolauroyl-CoA [peroxisome] + CoA [peroxisome] + 1.8769e-05 holo_prot_P27796 [cytoplasm] => acetyl-CoA [peroxisome] + decanoyl-CoA [peroxisome]
   Genes: POT1

43. acyl-CoA oxidase (decanoyl-CoA) (No1)
   decanoyl-CoA [peroxisome] + oxygen [peroxisome] + 0.00018155 holo_prot_P13711 [cytoplasm] => hydrogen peroxide [peroxisome] + trans-dec-2-enoyl-CoA [peroxisome]
   Genes: POX1

44. fatty-acid--CoA ligase (decanoate) (reversible) (No1)
   AMP [peroxisome] + decanoyl-CoA [peroxisome] + diphosphate [peroxisome] + 0.00079271 holo_prot_P39518 [cytoplasm] => ATP [peroxisome] + CoA [peroxisome] + decanoate [peroxisome]
   Genes: FAA2

45. fatty-acid--CoA ligase (decanoate) (No1)
   ATP [peroxisome] + CoA [peroxisome] + decanoate [peroxisome] + 0.0095785 holo_prot_P39518 [cytoplasm] => AMP [peroxisome] + decanoyl-CoA [peroxisome] + diphosphate [peroxisome]
   Genes: FAA2

46. alanine glyoxylate aminotransferase (No1)
   glyoxylate + L-alanine + 2.1204e-06 holo_prot_P43567 => L-glycine + pyruvate  (cytoplasm)
   Genes: AGX1

47. carnitine O-acetyltransferase (arm)
   (R)-carnitine + acetyl-CoA => pmet_r_0252  (cytoplasm)
   Genes: YAT1 or YAT2

48. carnitine O-acetyltransferase (No1)
   2.8461e-06 holo_prot_P80235 + pmet_r_0252 => CoA + O-acetylcarnitine  (cytoplasm)
   Genes: YAT1

49. carnitine O-acetyltransferase (No2)
   2.8461e-06 holo_prot_P40017 + pmet_r_0252 => CoA + O-acetylcarnitine  (cytoplasm)
   Genes: YAT2

50. carnitine O-acetyltransferase (No1)
   CoA + O-acetylcarnitine + 1.0808e-06 holo_prot_P32796 => (R)-carnitine + acetyl-CoA  (mitochondrion)
   Genes: CAT2

51. catalase (No1)
   2 hydrogen peroxide + 3.268e-10 holo_prot_P06115 => 2 H2O + oxygen  (cytoplasm)
   Genes: CTT1

52. catalase (No1)
   2 hydrogen peroxide [peroxisome] + 3.268e-10 holo_prot_P15202 [cytoplasm] => 2 H2O [peroxisome] + oxygen [peroxisome]
   Genes: CTA1

53. mevalonate kinase (atp) (No1)
   (R)-mevalonate + ATP + 1.2684e-05 holo_prot_P07277 => (R)-5-phosphomevalonic acid + ADP + H+  (cytoplasm)
   Genes: ERG12

54. mevalonate kinase (ctp) (No1)
   (R)-mevalonate + CTP + 1.2684e-05 holo_prot_P07277 => (R)-5-phosphomevalonic acid + CDP + H+  (cytoplasm)
   Genes: ERG12

55. mevalonate kinase (gtp) (No1)
   (R)-mevalonate + GTP + 1.2684e-05 holo_prot_P07277 => (R)-5-phosphomevalonic acid + GDP + H+  (cytoplasm)
   Genes: ERG12

56. mevalonate kinase (UTP) (No1)
   (R)-mevalonate + UTP + 1.2684e-05 holo_prot_P07277 => (R)-5-phosphomevalonic acid + H+ + UDP  (cytoplasm)
   Genes: ERG12

57. NAD diphosphatase (No1)
   H2O [peroxisome] + NAD [peroxisome] + 0.11111 holo_prot_P53164 [cytoplasm] => AMP [peroxisome] + 2 H+ [peroxisome] + NMN [peroxisome]
   Genes: NPY1

58. isocitrate dehydrogenase (No1)
   isocitrate + NADP(+) + 9.9206e-06 holo_prot_P21954 => 2-oxoglutarate + CO2 + NADPH  (mitochondrion)
   Genes: IDP1

59. acetyl-CoA C-acyltransferase (acetyl-CoA) (No1)
   CoA [peroxisome] + acetoacetyl-CoA [peroxisome] + 1.8769e-05 holo_prot_P27796 [cytoplasm] => 2 acetyl-CoA [peroxisome]
   Genes: POT1

60. acetyl-CoA C-acyltransferase (butanoyl-CoA) (No1)
   CoA [peroxisome] + 3-oxohexanoyl-CoA [peroxisome] + 1.8769e-05 holo_prot_P27796 [cytoplasm] => acetyl-CoA [peroxisome] + butanoyl-CoA [peroxisome]
   Genes: POT1

61. acyl-CoA oxidase (butanoyl-CoA) (No1)
   oxygen [peroxisome] + butanoyl-CoA [peroxisome] + 3.2337e-05 holo_prot_P13711 [cytoplasm] => hydrogen peroxide [peroxisome] + but-2-enoyl-CoA [peroxisome]
   Genes: POX1

62. acetyl-CoA C-acyltransferase (hexanoyl-CoA) (No1)
   CoA [peroxisome] + 3-oxooctanoyl-CoA [peroxisome] + 1.8769e-05 holo_prot_P27796 [cytoplasm] => acetyl-CoA [peroxisome] + hexanoyl-CoA [peroxisome]
   Genes: POT1

63. acyl-CoA oxidase (hexanoyl-CoA) (No1)
   oxygen [peroxisome] + hexanoyl-CoA [peroxisome] + 3.2337e-05 holo_prot_P13711 [cytoplasm] => hydrogen peroxide [peroxisome] + trans-hex-2-enoyl-CoA [peroxisome]
   Genes: POX1

64. acetyl-CoA C-acyltransferase (stearoyl-CoA) (No1)
   CoA [peroxisome] + 3-oxoicosanoyl-CoA [peroxisome] + 1.8769e-05 holo_prot_P27796 [cytoplasm] => acetyl-CoA [peroxisome] + stearoyl-CoA [peroxisome]
   Genes: POT1

65. acetyl-CoA C-acyltransferase (icosanoyl-CoA) (No1)
   CoA [peroxisome] + 3-oxodocosanoyl-CoA [peroxisome] + 1.8769e-05 holo_prot_P27796 [cytoplasm] => acetyl-CoA [peroxisome] + icosanoyl-CoA [peroxisome]
   Genes: POT1

66. acetyl-CoA C-acyltransferase (docosanoyl-CoA) (No1)
   CoA [peroxisome] + 3-oxotetracosanoyl-CoA [peroxisome] + 1.8769e-05 holo_prot_P27796 [cytoplasm] => acetyl-CoA [peroxisome] + docosanoyl-CoA [peroxisome]
   Genes: POT1

67. acetyl-CoA C-acyltransferase (cis-tetradec-7-enoyl-CoA) (No1)
   CoA [peroxisome] + 3-oxo-cis-hexadec-9-enoyl-CoA [peroxisome] + 1.8769e-05 holo_prot_P27796 [cytoplasm] => acetyl-CoA [peroxisome] + cis-tetradec-7-enoyl-CoA [peroxisome]
   Genes: POT1

68. acyl-CoA oxidase (cis-tetradec-7-enoyl-CoA) (No1)
   oxygen [peroxisome] + cis-tetradec-7-enoyl-CoA [peroxisome] + 3.2337e-05 holo_prot_P13711 [cytoplasm] => hydrogen peroxide [peroxisome] + trans-2,cis-7-tetradecadienoyl-CoA [peroxisome]
   Genes: POX1

69. acetyl-CoA C-acyltransferase (cis-dodec-5-enoyl-CoA) (No1)
   CoA [peroxisome] + 3-oxo-cis-tetradec-7-enoyl-CoA [peroxisome] + 1.8769e-05 holo_prot_P27796 [cytoplasm] => acetyl-CoA [peroxisome] + cis-dodec-5-enoyl-CoA [peroxisome]
   Genes: POT1

70. acyl-CoA oxidase (cis-dodec-5-enoyl-CoA) (No1)
   oxygen [peroxisome] + cis-dodec-5-enoyl-CoA [peroxisome] + 3.2337e-05 holo_prot_P13711 [cytoplasm] => hydrogen peroxide [peroxisome] + trans-2,cis-5-dodecadienoyl-CoA [peroxisome]
   Genes: POX1

71. delta3,delta2-enoyl-CoA isomerase (trans-2,cis-5-dodecadienoyl-CoA) (No1)
   trans-2,cis-5-dodecadienoyl-CoA [peroxisome] + 4.2735e-05 holo_prot_Q05871 [cytoplasm] => trans-3,cis-5-dodecadienoyl-CoA [peroxisome]
   Genes: ECI1

72. acetyl-CoA C-acyltransferase (cis-dec-3-enoyl-CoA) (No1)
   CoA [peroxisome] + 3-oxo-cis-dodec-5-enoyl-CoA [peroxisome] + 1.8769e-05 holo_prot_P27796 [cytoplasm] => acetyl-CoA [peroxisome] + cis-dec-3-enoyl-CoA [peroxisome]
   Genes: POT1

73. delta3,delta2-enoyl-CoA isomerase (cis-dec-3-enoyl-CoA) (No1)
   cis-dec-3-enoyl-CoA [peroxisome] + 4.2735e-05 holo_prot_Q05871 [cytoplasm] => trans-dec-2-enoyl-CoA [peroxisome]
   Genes: ECI1

74. acetyl-CoA C-acyltransferase (cis-hexadec-7-enoyl-CoA) (No1)
   CoA [peroxisome] + 3-oxo-cis-octadec-9-enoyl-CoA [peroxisome] + 1.8769e-05 holo_prot_P27796 [cytoplasm] => acetyl-CoA [peroxisome] + cis-hexadec-7-enoyl-CoA [peroxisome]
   Genes: POT1

75. acyl-CoA oxidase (cis-hexadec-7-enoyl-CoA) (No1)
   oxygen [peroxisome] + cis-hexadec-7-enoyl-CoA [peroxisome] + 3.2337e-05 holo_prot_P13711 [cytoplasm] => hydrogen peroxide [peroxisome] + trans-2,cis-7-hexadecadienoyl-CoA [peroxisome]
   Genes: POX1

76. acetyl-CoA C-acyltransferase (cis-tetradec-5-enoyl-CoA) (No1)
   CoA [peroxisome] + 3-oxo-cis-hexadec-7-enoyl-CoA [peroxisome] + 1.8769e-05 holo_prot_P27796 [cytoplasm] => acetyl-CoA [peroxisome] + cis-tetradec-5-enoyl-CoA [peroxisome]
   Genes: POT1

77. acyl-CoA oxidase (cis-tetradec-5-enoyl-CoA) (No1)
   oxygen [peroxisome] + cis-tetradec-5-enoyl-CoA [peroxisome] + 3.2337e-05 holo_prot_P13711 [cytoplasm] => hydrogen peroxide [peroxisome] + trans-2,cis-5-tetradecadienoyl-CoA [peroxisome]
   Genes: POX1

78. delta3,delta2-enoyl-CoA isomerase (trans-2,cis-5-tetradecadienoyl-CoA) (No1)
   trans-2,cis-5-tetradecadienoyl-CoA [peroxisome] + 4.2735e-05 holo_prot_Q05871 [cytoplasm] => trans-3,cis-5-tetradecadienoyl-CoA [peroxisome]
   Genes: ECI1

79. acetyl-CoA C-acyltransferase (cis-dodec-3-enoyl-CoA) (No1)
   CoA [peroxisome] + 3-oxo-cis-tetradec-5-enoyl-CoA [peroxisome] + 1.8769e-05 holo_prot_P27796 [cytoplasm] => acetyl-CoA [peroxisome] + cis-dodec-3-enoyl-CoA [peroxisome]
   Genes: POT1

80. delta3,delta2-enoyl-CoA isomerase (cis-dodec-3-enoyl-CoA) (No1)
   cis-dodec-3-enoyl-CoA [peroxisome] + 4.2735e-05 holo_prot_Q05871 [cytoplasm] => trans-dodec-2-enoyl-CoA [peroxisome]
   Genes: ECI1

81. 2,4-dienoyl-CoA reductase (trans-2,trans-4-dodecadienoyl-CoA) (No1)
   H+ [peroxisome] + NADPH [peroxisome] + trans-2,trans-4-dodecadienoyl-CoA [peroxisome] + 2.924e-05 holo_prot_P32573 [cytoplasm] => NADP(+) [peroxisome] + trans-dodec-3-enoyl-CoA [peroxisome]
   Genes: SPS19

82. isocitrate dehydrogenase (NADP+), peroxisomal (No1)
   isocitrate [peroxisome] + NADP(+) [peroxisome] + 4.7646e-06 holo_prot_P53982 [cytoplasm] => 2-oxoglutarate [peroxisome] + CO2 [peroxisome] + NADPH [peroxisome]
   Genes: IDP3

83. delta3,delta2-enoyl-CoA isomerase (trans-dodec-3-enoyl-CoA) (No1)
   trans-dodec-3-enoyl-CoA [peroxisome] + 4.2735e-05 holo_prot_Q05871 [cytoplasm] => trans-dodec-2-enoyl-CoA [peroxisome]
   Genes: ECI1

84. 2,4-dienoyl-CoA reductase (trans-2,trans-4-tetradecadienoyl-CoA) (No1)
   H+ [peroxisome] + NADPH [peroxisome] + trans-2,trans-4-tetradecadienoyl-CoA [peroxisome] + 2.924e-05 holo_prot_P32573 [cytoplasm] => NADP(+) [peroxisome] + trans-tetradec-3-enoyl-CoA [peroxisome]
   Genes: SPS19

85. delta3,delta2-enoyl-CoA isomerase (trans-tetradec-3-enoyl-CoA) (No1)
   trans-tetradec-3-enoyl-CoA [peroxisome] + 4.2735e-05 holo_prot_Q05871 [cytoplasm] => trans-tetradec-2-enoyl-CoA [peroxisome]
   Genes: ECI1

86. isocitrate dehydrogenase (NADP) (No1)
   isocitrate + NADP(+) + 4.7646e-06 holo_prot_P41939 => 2-oxoglutarate + CO2 + NADPH  (cytoplasm)
   Genes: IDP2

87. isocitrate dehydrogenase (NADP) (reversible) (No1)
   2-oxoglutarate + CO2 + NADPH + 3.858e-06 holo_prot_P41939 => isocitrate + NADP(+)  (cytoplasm)
   Genes: IDP2

88. fatty-acid--CoA ligase (dodecanoate), ER membrane (No1)
   CoA [endoplasmic reticulum membrane] + ATP [endoplasmic reticulum membrane] + laurate [endoplasmic reticulum membrane] + 0.0095785 holo_prot_P30624 [cytoplasm] => lauroyl-CoA [endoplasmic reticulum membrane] + AMP [endoplasmic reticulum membrane] + diphosphate [endoplasmic reticulum membrane]
   Genes: FAA1

89. fatty-acid--CoA ligase (dodecanoate), ER membrane (reversible) (No1)
   lauroyl-CoA [endoplasmic reticulum membrane] + AMP [endoplasmic reticulum membrane] + diphosphate [endoplasmic reticulum membrane] + 0.00079271 holo_prot_P30624 [cytoplasm] => CoA [endoplasmic reticulum membrane] + ATP [endoplasmic reticulum membrane] + laurate [endoplasmic reticulum membrane]
   Genes: FAA1

90. fatty-acid--CoA ligase (tetradecanoate), ER membrane (arm)
   CoA + ATP + myristate => pmet_r_2195  (endoplasmic reticulum membrane)
   Genes: FAA4 or FAA1

91. fatty-acid--CoA ligase (tetradecanoate), ER membrane (No1)
   0.0095785 holo_prot_P47912 [cytoplasm] + pmet_r_2195 [endoplasmic reticulum membrane] => myristoyl-CoA [endoplasmic reticulum membrane] + AMP [endoplasmic reticulum membrane] + diphosphate [endoplasmic reticulum membrane]
   Genes: FAA4

92. fatty-acid--CoA ligase (tetradecanoate), ER membrane (reversible) (arm)
   myristoyl-CoA + AMP + diphosphate => pmet_r_2195_REV  (endoplasmic reticulum membrane)
   Genes: FAA4 or FAA1

93. fatty-acid--CoA ligase (tetradecanoate), ER membrane (reversible) (No1)
   0.00079271 holo_prot_P47912 [cytoplasm] + pmet_r_2195_REV [endoplasmic reticulum membrane] => CoA [endoplasmic reticulum membrane] + ATP [endoplasmic reticulum membrane] + myristate [endoplasmic reticulum membrane]
   Genes: FAA4

94. fatty-acid--CoA ligase (tetradecanoate), ER membrane (reversible) (No2)
   0.00079271 holo_prot_P30624 [cytoplasm] + pmet_r_2195_REV [endoplasmic reticulum membrane] => CoA [endoplasmic reticulum membrane] + ATP [endoplasmic reticulum membrane] + myristate [endoplasmic reticulum membrane]
   Genes: FAA1

95. fatty-acid--CoA ligase (tetradecanoate), ER membrane (No2)
   0.0095785 holo_prot_P30624 [cytoplasm] + pmet_r_2195 [endoplasmic reticulum membrane] => myristoyl-CoA [endoplasmic reticulum membrane] + AMP [endoplasmic reticulum membrane] + diphosphate [endoplasmic reticulum membrane]
   Genes: FAA1

96. fatty-acid--CoA ligase (hexadecanoate), ER membrane (arm)
   CoA + ATP + palmitate => pmet_r_2196  (endoplasmic reticulum membrane)
   Genes: FAA4 or FAA1

97. fatty-acid--CoA ligase (hexadecanoate), ER membrane (No1)
   0.0095785 holo_prot_P47912 [cytoplasm] + pmet_r_2196 [endoplasmic reticulum membrane] => palmitoyl-CoA [endoplasmic reticulum membrane] + AMP [endoplasmic reticulum membrane] + diphosphate [endoplasmic reticulum membrane]
   Genes: FAA4

98. fatty-acid--CoA ligase (hexadecanoate), ER membrane (reversible) (arm)
   palmitoyl-CoA + AMP + diphosphate => pmet_r_2196_REV  (endoplasmic reticulum membrane)
   Genes: FAA4 or FAA1

99. fatty-acid--CoA ligase (hexadecanoate), ER membrane (reversible) (No1)
   0.00079271 holo_prot_P47912 [cytoplasm] + pmet_r_2196_REV [endoplasmic reticulum membrane] => CoA [endoplasmic reticulum membrane] + ATP [endoplasmic reticulum membrane] + palmitate [endoplasmic reticulum membrane]
   Genes: FAA4

100. fatty-acid--CoA ligase (hexadecanoate), ER membrane (reversible) (No2)
   0.00079271 holo_prot_P30624 [cytoplasm] + pmet_r_2196_REV [endoplasmic reticulum membrane] => CoA [endoplasmic reticulum membrane] + ATP [endoplasmic reticulum membrane] + palmitate [endoplasmic reticulum membrane]
   Genes: FAA1

101. fatty-acid--CoA ligase (hexadecanoate), ER membrane (No2)
   0.0095785 holo_prot_P30624 [cytoplasm] + pmet_r_2196 [endoplasmic reticulum membrane] => palmitoyl-CoA [endoplasmic reticulum membrane] + AMP [endoplasmic reticulum membrane] + diphosphate [endoplasmic reticulum membrane]
   Genes: FAA1

102. fatty-acid--CoA ligase (hexadecenoate), ER membrane (arm)
   CoA + ATP + palmitoleate => pmet_r_2197  (endoplasmic reticulum membrane)
   Genes: FAA4 or FAA1

103. fatty-acid--CoA ligase (hexadecenoate), ER membrane (No1)
   0.0095785 holo_prot_P47912 [cytoplasm] + pmet_r_2197 [endoplasmic reticulum membrane] => palmitoleoyl-CoA(4-) [endoplasmic reticulum membrane] + AMP [endoplasmic reticulum membrane] + diphosphate [endoplasmic reticulum membrane]
   Genes: FAA4

104. fatty-acid--CoA ligase (hexadecenoate), ER membrane (reversible) (arm)
   palmitoleoyl-CoA(4-) + AMP + diphosphate => pmet_r_2197_REV  (endoplasmic reticulum membrane)
   Genes: FAA4 or FAA1

105. fatty-acid--CoA ligase (hexadecenoate), ER membrane (reversible) (No1)
   0.00079271 holo_prot_P47912 [cytoplasm] + pmet_r_2197_REV [endoplasmic reticulum membrane] => CoA [endoplasmic reticulum membrane] + ATP [endoplasmic reticulum membrane] + palmitoleate [endoplasmic reticulum membrane]
   Genes: FAA4

106. fatty-acid--CoA ligase (hexadecenoate), ER membrane (reversible) (No2)
   0.00079271 holo_prot_P30624 [cytoplasm] + pmet_r_2197_REV [endoplasmic reticulum membrane] => CoA [endoplasmic reticulum membrane] + ATP [endoplasmic reticulum membrane] + palmitoleate [endoplasmic reticulum membrane]
   Genes: FAA1

107. fatty-acid--CoA ligase (hexadecenoate), ER membrane (No2)
   0.0095785 holo_prot_P30624 [cytoplasm] + pmet_r_2197 [endoplasmic reticulum membrane] => palmitoleoyl-CoA(4-) [endoplasmic reticulum membrane] + AMP [endoplasmic reticulum membrane] + diphosphate [endoplasmic reticulum membrane]
   Genes: FAA1

108. fatty-acid--CoA ligase (octadecanoate), ER membrane (arm)
   CoA + ATP + stearate => pmet_r_2198  (endoplasmic reticulum membrane)
   Genes: FAA4 or FAA1

109. fatty-acid--CoA ligase (octadecanoate), ER membrane (No1)
   0.0095785 holo_prot_P47912 [cytoplasm] + pmet_r_2198 [endoplasmic reticulum membrane] => stearoyl-CoA [endoplasmic reticulum membrane] + AMP [endoplasmic reticulum membrane] + diphosphate [endoplasmic reticulum membrane]
   Genes: FAA4

110. fatty-acid--CoA ligase (octadecanoate), ER membrane (reversible) (arm)
   stearoyl-CoA + AMP + diphosphate => pmet_r_2198_REV  (endoplasmic reticulum membrane)
   Genes: FAA4 or FAA1

111. fatty-acid--CoA ligase (octadecanoate), ER membrane (reversible) (No1)
   0.00079271 holo_prot_P47912 [cytoplasm] + pmet_r_2198_REV [endoplasmic reticulum membrane] => CoA [endoplasmic reticulum membrane] + ATP [endoplasmic reticulum membrane] + stearate [endoplasmic reticulum membrane]
   Genes: FAA4

112. fatty-acid--CoA ligase (octadecanoate), ER membrane (reversible) (No2)
   0.00079271 holo_prot_P30624 [cytoplasm] + pmet_r_2198_REV [endoplasmic reticulum membrane] => CoA [endoplasmic reticulum membrane] + ATP [endoplasmic reticulum membrane] + stearate [endoplasmic reticulum membrane]
   Genes: FAA1

113. fatty-acid--CoA ligase (octadecanoate), ER membrane (No2)
   0.0095785 holo_prot_P30624 [cytoplasm] + pmet_r_2198 [endoplasmic reticulum membrane] => stearoyl-CoA [endoplasmic reticulum membrane] + AMP [endoplasmic reticulum membrane] + diphosphate [endoplasmic reticulum membrane]
   Genes: FAA1

114. fatty-acid--CoA ligase (octadecenoate), ER membrane (arm)
   CoA + ATP + oleate => pmet_r_2199  (endoplasmic reticulum membrane)
   Genes: FAA4 or FAA1

115. fatty-acid--CoA ligase (octadecenoate), ER membrane (No1)
   0.0095785 holo_prot_P47912 [cytoplasm] + pmet_r_2199 [endoplasmic reticulum membrane] => oleoyl-CoA [endoplasmic reticulum membrane] + AMP [endoplasmic reticulum membrane] + diphosphate [endoplasmic reticulum membrane]
   Genes: FAA4

116. fatty-acid--CoA ligase (octadecenoate), ER membrane (reversible) (arm)
   oleoyl-CoA + AMP + diphosphate => pmet_r_2199_REV  (endoplasmic reticulum membrane)
   Genes: FAA4 or FAA1

117. fatty-acid--CoA ligase (octadecenoate), ER membrane (reversible) (No1)
   0.00079271 holo_prot_P47912 [cytoplasm] + pmet_r_2199_REV [endoplasmic reticulum membrane] => CoA [endoplasmic reticulum membrane] + ATP [endoplasmic reticulum membrane] + oleate [endoplasmic reticulum membrane]
   Genes: FAA4

118. fatty-acid--CoA ligase (octadecenoate), ER membrane (reversible) (No2)
   0.00079271 holo_prot_P30624 [cytoplasm] + pmet_r_2199_REV [endoplasmic reticulum membrane] => CoA [endoplasmic reticulum membrane] + ATP [endoplasmic reticulum membrane] + oleate [endoplasmic reticulum membrane]
   Genes: FAA1

119. fatty-acid--CoA ligase (octadecenoate), ER membrane (No2)
   0.0095785 holo_prot_P30624 [cytoplasm] + pmet_r_2199 [endoplasmic reticulum membrane] => oleoyl-CoA [endoplasmic reticulum membrane] + AMP [endoplasmic reticulum membrane] + diphosphate [endoplasmic reticulum membrane]
   Genes: FAA1

120. fatty-acid--CoA ligase (dodecanoate), lipid particle (No1)
   CoA [lipid particle] + ATP [lipid particle] + laurate [lipid particle] + 0.0095785 holo_prot_P30624 [cytoplasm] => diphosphate [lipid particle] + AMP [lipid particle] + lauroyl-CoA [lipid particle]
   Genes: FAA1

121. fatty-acid--CoA ligase (dodecanoate), lipid particle (reversible) (No1)
   diphosphate [lipid particle] + AMP [lipid particle] + lauroyl-CoA [lipid particle] + 0.00079271 holo_prot_P30624 [cytoplasm] => CoA [lipid particle] + ATP [lipid particle] + laurate [lipid particle]
   Genes: FAA1

122. fatty-acid--CoA ligase (tetradecanoate), lipid particle (arm)
   CoA + ATP + myristate => pmet_r_2201  (lipid particle)
   Genes: FAA4 or FAA1

123. fatty-acid--CoA ligase (tetradecanoate), lipid particle (No1)
   0.0095785 holo_prot_P47912 [cytoplasm] + pmet_r_2201 [lipid particle] => diphosphate [lipid particle] + AMP [lipid particle] + myristoyl-CoA [lipid particle]
   Genes: FAA4

124. fatty-acid--CoA ligase (tetradecanoate), lipid particle (reversible) (arm)
   diphosphate + AMP + myristoyl-CoA => pmet_r_2201_REV  (lipid particle)
   Genes: FAA4 or FAA1

125. fatty-acid--CoA ligase (tetradecanoate), lipid particle (reversible) (No1)
   0.00079271 holo_prot_P47912 [cytoplasm] + pmet_r_2201_REV [lipid particle] => CoA [lipid particle] + ATP [lipid particle] + myristate [lipid particle]
   Genes: FAA4

126. fatty-acid--CoA ligase (tetradecanoate), lipid particle (reversible) (No2)
   0.00079271 holo_prot_P30624 [cytoplasm] + pmet_r_2201_REV [lipid particle] => CoA [lipid particle] + ATP [lipid particle] + myristate [lipid particle]
   Genes: FAA1

127. fatty-acid--CoA ligase (tetradecanoate), lipid particle (No2)
   0.0095785 holo_prot_P30624 [cytoplasm] + pmet_r_2201 [lipid particle] => diphosphate [lipid particle] + AMP [lipid particle] + myristoyl-CoA [lipid particle]
   Genes: FAA1

128. fatty-acid--CoA ligase (hexadecanoate), lipid particle (arm)
   CoA + ATP + palmitate => pmet_r_2202  (lipid particle)
   Genes: FAA4 or FAA1

129. fatty-acid--CoA ligase (hexadecanoate), lipid particle (No1)
   0.0095785 holo_prot_P47912 [cytoplasm] + pmet_r_2202 [lipid particle] => diphosphate [lipid particle] + AMP [lipid particle] + palmitoyl-CoA [lipid particle]
   Genes: FAA4

130. fatty-acid--CoA ligase (hexadecanoate), lipid particle (reversible) (arm)
   diphosphate + AMP + palmitoyl-CoA => pmet_r_2202_REV  (lipid particle)
   Genes: FAA4 or FAA1

131. fatty-acid--CoA ligase (hexadecanoate), lipid particle (reversible) (No1)
   0.00079271 holo_prot_P47912 [cytoplasm] + pmet_r_2202_REV [lipid particle] => CoA [lipid particle] + ATP [lipid particle] + palmitate [lipid particle]
   Genes: FAA4

132. fatty-acid--CoA ligase (hexadecanoate), lipid particle (reversible) (No2)
   0.00079271 holo_prot_P30624 [cytoplasm] + pmet_r_2202_REV [lipid particle] => CoA [lipid particle] + ATP [lipid particle] + palmitate [lipid particle]
   Genes: FAA1

133. fatty-acid--CoA ligase (hexadecanoate), lipid particle (No2)
   0.0095785 holo_prot_P30624 [cytoplasm] + pmet_r_2202 [lipid particle] => diphosphate [lipid particle] + AMP [lipid particle] + palmitoyl-CoA [lipid particle]
   Genes: FAA1

134. fatty-acid--CoA ligase (hexadecenoate), lipid particle (arm)
   CoA + ATP + palmitoleate => pmet_r_2203  (lipid particle)
   Genes: FAA4 or FAA1

135. fatty-acid--CoA ligase (hexadecenoate), lipid particle (No1)
   0.0095785 holo_prot_P47912 [cytoplasm] + pmet_r_2203 [lipid particle] => diphosphate [lipid particle] + AMP [lipid particle] + palmitoleoyl-CoA(4-) [lipid particle]
   Genes: FAA4

136. fatty-acid--CoA ligase (hexadecenoate), lipid particle (reversible) (arm)
   diphosphate + AMP + palmitoleoyl-CoA(4-) => pmet_r_2203_REV  (lipid particle)
   Genes: FAA4 or FAA1

137. fatty-acid--CoA ligase (hexadecenoate), lipid particle (reversible) (No1)
   0.00079271 holo_prot_P47912 [cytoplasm] + pmet_r_2203_REV [lipid particle] => CoA [lipid particle] + ATP [lipid particle] + palmitoleate [lipid particle]
   Genes: FAA4

138. fatty-acid--CoA ligase (hexadecenoate), lipid particle (reversible) (No2)
   0.00079271 holo_prot_P30624 [cytoplasm] + pmet_r_2203_REV [lipid particle] => CoA [lipid particle] + ATP [lipid particle] + palmitoleate [lipid particle]
   Genes: FAA1

139. fatty-acid--CoA ligase (hexadecenoate), lipid particle (No2)
   0.0095785 holo_prot_P30624 [cytoplasm] + pmet_r_2203 [lipid particle] => diphosphate [lipid particle] + AMP [lipid particle] + palmitoleoyl-CoA(4-) [lipid particle]
   Genes: FAA1

140. fatty-acid--CoA ligase (octadecanoate), lipid particle (arm)
   CoA + ATP + stearate => pmet_r_2204  (lipid particle)
   Genes: FAA4 or FAA1

141. fatty-acid--CoA ligase (octadecanoate), lipid particle (No1)
   0.0095785 holo_prot_P47912 [cytoplasm] + pmet_r_2204 [lipid particle] => diphosphate [lipid particle] + AMP [lipid particle] + stearoyl-CoA [lipid particle]
   Genes: FAA4

142. fatty-acid--CoA ligase (octadecanoate), lipid particle (reversible) (arm)
   diphosphate + AMP + stearoyl-CoA => pmet_r_2204_REV  (lipid particle)
   Genes: FAA4 or FAA1

143. fatty-acid--CoA ligase (octadecanoate), lipid particle (reversible) (No1)
   0.00079271 holo_prot_P47912 [cytoplasm] + pmet_r_2204_REV [lipid particle] => CoA [lipid particle] + ATP [lipid particle] + stearate [lipid particle]
   Genes: FAA4

144. fatty-acid--CoA ligase (octadecanoate), lipid particle (reversible) (No2)
   0.00079271 holo_prot_P30624 [cytoplasm] + pmet_r_2204_REV [lipid particle] => CoA [lipid particle] + ATP [lipid particle] + stearate [lipid particle]
   Genes: FAA1

145. fatty-acid--CoA ligase (octadecanoate), lipid particle (No2)
   0.0095785 holo_prot_P30624 [cytoplasm] + pmet_r_2204 [lipid particle] => diphosphate [lipid particle] + AMP [lipid particle] + stearoyl-CoA [lipid particle]
   Genes: FAA1

146. fatty-acid--CoA ligase (octadecenoate), lipid particle (arm)
   CoA + ATP + oleate => pmet_r_2205  (lipid particle)
   Genes: FAA4 or FAA1

147. fatty-acid--CoA ligase (octadecenoate), lipid particle (No1)
   0.0095785 holo_prot_P47912 [cytoplasm] + pmet_r_2205 [lipid particle] => diphosphate [lipid particle] + AMP [lipid particle] + oleoyl-CoA [lipid particle]
   Genes: FAA4

148. fatty-acid--CoA ligase (octadecenoate), lipid particle (reversible) (arm)
   diphosphate + AMP + oleoyl-CoA => pmet_r_2205_REV  (lipid particle)
   Genes: FAA4 or FAA1

149. fatty-acid--CoA ligase (octadecenoate), lipid particle (reversible) (No1)
   0.00079271 holo_prot_P47912 [cytoplasm] + pmet_r_2205_REV [lipid particle] => CoA [lipid particle] + ATP [lipid particle] + oleate [lipid particle]
   Genes: FAA4

150. fatty-acid--CoA ligase (octadecenoate), lipid particle (reversible) (No2)
   0.00079271 holo_prot_P30624 [cytoplasm] + pmet_r_2205_REV [lipid particle] => CoA [lipid particle] + ATP [lipid particle] + oleate [lipid particle]
   Genes: FAA1

151. fatty-acid--CoA ligase (octadecenoate), lipid particle (No2)
   0.0095785 holo_prot_P30624 [cytoplasm] + pmet_r_2205 [lipid particle] => diphosphate [lipid particle] + AMP [lipid particle] + oleoyl-CoA [lipid particle]
   Genes: FAA1

152. fatty-acid--CoA ligase (arachidate), cell envelope (No1)
   ATP [cell envelope] + CoA [cell envelope] + arachidate [cell envelope] + 0.0095785 holo_prot_P39002 [cytoplasm] => AMP [cell envelope] + diphosphate [cell envelope] + icosanoyl-CoA [cell envelope]
   Genes: FAA3

153. fatty-acid--CoA ligase (arachidate), cell envelope (reversible) (No1)
   AMP [cell envelope] + diphosphate [cell envelope] + icosanoyl-CoA [cell envelope] + 0.00079271 holo_prot_P39002 [cytoplasm] => ATP [cell envelope] + CoA [cell envelope] + arachidate [cell envelope]
   Genes: FAA3

154. fatty-acid--CoA ligase (behenate), cell envelope (No1)
   ATP [cell envelope] + CoA [cell envelope] + behenate [cell envelope] + 0.0095785 holo_prot_P39002 [cytoplasm] => AMP [cell envelope] + diphosphate [cell envelope] + docosanoyl-CoA [cell envelope]
   Genes: FAA3

155. fatty-acid--CoA ligase (behenate), cell envelope (reversible) (No1)
   AMP [cell envelope] + diphosphate [cell envelope] + docosanoyl-CoA [cell envelope] + 0.00079271 holo_prot_P39002 [cytoplasm] => ATP [cell envelope] + CoA [cell envelope] + behenate [cell envelope]
   Genes: FAA3

156. fatty-acid--CoA ligase (lignoceric acid), cell envelope (No1)
   ATP [cell envelope] + CoA [cell envelope] + lignoceric acid [cell envelope] + 0.0095785 holo_prot_P39002 [cytoplasm] => AMP [cell envelope] + diphosphate [cell envelope] + tetracosanoyl-CoA [cell envelope]
   Genes: FAA3

157. fatty-acid--CoA ligase (lignoceric acid), cell envelope (reversible) (No1)
   AMP [cell envelope] + diphosphate [cell envelope] + tetracosanoyl-CoA [cell envelope] + 0.00079271 holo_prot_P39002 [cytoplasm] => ATP [cell envelope] + CoA [cell envelope] + lignoceric acid [cell envelope]
   Genes: FAA3

158. fatty-acid--CoA ligase (cerotic acid), cell envelope (No1)
   ATP [cell envelope] + CoA [cell envelope] + cerotic acid [cell envelope] + 0.0095785 holo_prot_P39002 [cytoplasm] => AMP [cell envelope] + diphosphate [cell envelope] + hexacosanoyl-CoA [cell envelope]
   Genes: FAA3

159. fatty-acid--CoA ligase (cerotic acid), cell envelope (reversible) (No1)
   AMP [cell envelope] + diphosphate [cell envelope] + hexacosanoyl-CoA [cell envelope] + 0.00079271 holo_prot_P39002 [cytoplasm] => ATP [cell envelope] + CoA [cell envelope] + cerotic acid [cell envelope]
   Genes: FAA3

Genes: PXA2, PXA1, POT1, POX1, AGX1, YAT1, YAT2, CAT2, CTT1, CTA1, FAA2, IDP2, IDP3, ERG12, NPY1, IDP1, FAA1, FAA4, FAA3, ECI1, SPS19